One subsystem of 2605433.3 (emmamglass/ProbioticsAndWomensHealth), a genome-scale metabolic model of Sphingobacterium phlebotomi: 10 reactions and 12 genes.
The model file names no subsystems; reactions are grouped by the subsystem or pathway that their identifiers have in BiGG, VMH, KEGG or MetaCyc, so a group may be only a fragment of its pathway.
Gene identifiers with a prefix, such as rru:Rru_A1059, appear to be sequence matches in KEGG and can belong to other species.

1. PYRIDOXINE-4-DEHYDROGENASE-RXN, EC 1.1.1.65
   Pyridoxol + NADP <-> Pyridoxal + NADPH + H+  (cytosol)
   Genes: rru:Rru_A1059 or cohn:KCTCHS21_32890 or bur:Bcep18194_B2855 or acm:AciX9_3274 or bur:Bcep18194_B1236

2. NAD-dependent threonine 4-phosphate dehydrogenase, EC 1.1.1.262
   4-(Phosphonooxy)-threonine + NAD <-> 2-Amino-3-oxo-4-phosphonooxybutyrate + NADH + H+  (cytosol)
   Genes: spsc:E2P86_14665 or tim:GMBLW1_10780 or rhj:HZY79_12550

3. rxn05116
   H+ + 2-Amino-3-oxo-4-phosphonooxybutyrate -> 3-Amino-2-oxopropyl phosphate + CO2  (cytosol)
   Genes: spsc:E2P86_14665 or tim:GMBLW1_10780 or rhj:HZY79_12550

4. pyridoxine 5'-phosphate synthase, EC 2.6.99.2
   3-Amino-2-oxopropyl phosphate + 1-deoxy-D-xylulose5-phosphate -> 2 H2O + Phosphate + H+ + Pyridoxine phosphate  (cytosol)
   Genes: spsc:E2P86_00750

5. 1.4.3.5 (Plastidal)
   Pyridoxine phosphate + O2 -> Pyridoxal phosphate + H2O2  (cytosol)
   Genes: spsc:E2P86_07510

6. O-Phospho-4-hydroxy-L-threonine phospho-lyase (adding water), EC 4.2.3.1
   H2O + 4-(Phosphonooxy)-threonine -> 4-Hydroxy-L-threonine + Phosphate  (cytosol)
   Genes: smiz:4412673_00891

7. 1.4.3.5 (Plastidal)
   Pyridoxamine phosphate + H2O + O2 -> NH3 + Pyridoxal phosphate + H2O2  (cytosol)
   Genes: spsc:E2P86_07510

8. Pyridoxine:oxygen oxidoreductase (deaminating), EC 1.1.3.12, 1.4.3.5
   O2 + Pyridoxol -> H2O2 + Pyridoxal  (cytosol)
   Genes: spsc:E2P86_07510

9. Pyridoxamine:oxygen oxidoreductase (deaminating), EC 1.4.3.5
   PM + H2O + O2 -> NH3 + H2O2 + Pyridoxal  (cytosol)
   Genes: spsc:E2P86_07510

10. O-Phospho-4-hydroxy-L-threonine:2-oxoglutarate aminotransferase, EC 2.6.1.52
   4-(Phosphonooxy)-threonine + 2-Oxoglutarate <-> 2-Oxo-3-hydroxy-4-phosphobutanoate + L-Glutamate  (cytosol)
   Genes: spsc:E2P86_09220

Genes: rru:Rru_A1059, cohn:KCTCHS21_32890, bur:Bcep18194_B2855, acm:AciX9_3274, bur:Bcep18194_B1236, spsc:E2P86_14665, tim:GMBLW1_10780, rhj:HZY79_12550, smiz:4412673_00891, spsc:E2P86_07510, spsc:E2P86_09220, spsc:E2P86_00750

Subsystem: Vitamin B6 metabolism